A pathway in Equus caballus.

Interactions:
- (IL1B, IL1RAP, IL1A, IL1R1) leads to IRAK1 {Ub} (IL-1 stimulates the interaction of activated IRAK1 with IL1R1 in human osteosarcoma cells and in human 293 cells upon IL-1 stimulation.; IL-1 stimulates the interaction of activated IRAK1 with IL-1RAcP in a constitutive manner in 293 cells and promotes signaling.)
- IRAK1 {Ub} leads to TOLLIP (IL-1 stimulates the phosphorylation of TOLLIP by activated IRAK1 in 293-Luc cells.)
- IRAK1 {Ub} leads to IRAK2 (IL-1 stimulated active IRAK1 phosphorylates IRAK2 in 293 cells.)
- IRAK1 {Ub} leads to IRAK1 {Ub}
- IRAK1 {Ub} leads to IRAK3
- IRAK1 {Ub} leads to PELI2
- IRAK1 {Ub} leads to PELI1
- IRAK1 {Ub} leads to TRAF6 (IL-1 stimulates the recruitment of IRAK1 to IL-1 receptor complex, followed by interaction of activated IRAK1 with TRAF6 in 293T cells, leading to NFKB activation.)
- IRAK2 leads to IRAK2
- IRAK2 leads to TRAF6 (IL-1 stimulates the recruitment of IRAK2 to IL-1 receptor complex, followed by interaction of activated IRAK2 with TRAF6 in 293T cells, leading to NFKB activation.)
- TRAF6 leads to ECSIT (IL-1 stimulates the interaction of ECSIT with TRAF6 and promotes TRAF6 dependent IRAK mediated activation of NFKB in 293T cells.)
- TRAF6 leads to SQSTM1
- ECSIT leads to MAP3K1 {P} (IL-1 stimulates the interaction of the adapter protein ECSIT with MEKK1 in 293 cells.)
- MAP3K1 {P} leads to MAP2K7 {P} (dashed line)
- MAP3K1 {P} leads to MAP2K4 {P} (dashed line)
- MAP2K7 {P} leads to MAPK8 {P} (dashed line)
- MAP2K4 {P} leads to MAPK8 {P} (dashed line)
- MAP2K4 {P} leads to MAPK14 {P} (dashed line)
- MAPK14 {P} leads to MAPKAPK2 {P} (dashed line)
- MAPK14 {P} leads to MAPK14 {P} (dashed line)
- MAPKAPK2 {P} leads to HSPB2 {P} (dashed line)
- MAPK14 {P} leads to ATF2 {P}
- ATF2 {P} leads to JUN {P}
- IRAK3 leads to IRAK3
- (IL1RAP, IL1R1) leads to TOLLIP (IL-1 stimulates the recruitment of TOLLIP to the IL-1 receptor complex where it binds with IL-1RAcP in HEK293T cells.; IL-1 stimulates the interaction of recruited TOLLIP with type I IL-1 receptor and IL-1RAcP through IRAK recruitment and activation in HEK293T cells.)
- (IL1RAP, IL1R1) leads to MYD88 (IL-1 stimulates the recruitment of MYD88 to the IL-1 receptor complex, further associates with IL-1RAcP in 293T cells which results in the induction of NFKB activity.)
- (IL1RAP, IL1R1) leads to PTPN11 {P} (dashed line)
- (IL1RAP, IL1R1) leads to PIK3R1
- (IL1RAP, IL1R1) leads to IRAK2 (IL-1 induces the recruitment of IRAK2 to receptor leading to interaction via NH2 terminal segment with cytoplasmic domain of Type I IL-1 receptor in 293 cells.)
- MYD88 leads to IRAK4 (IL1A,IL1R1,IL1RAP,MYD88,IRAK4 forms a complex upon stimulation with IL-1 in mouse (EL4 6.1)cells.)
- IRAK4 leads to IRAK4
- IRAK4 leads to IRAK1 {Ub}
- IRAK4 leads to PELI1
- IRAK4 leads to TRAF6 {Ub} (IL-1 stimulates the interaction of activated IRAK4 with TRAF6 in 293 cells which results in the induction of NFKB activity.)
- TRAF6 {Ub} leads to PRKCZ (IL-1 stimulates the interaction of N-terminal domain of activated TRAF6 with PRKCZ in 293 cells.)
- TRAF6 {Ub} leads to TAB2 (IL-1 stimulates the ubiquitination of TAB2 by TRAF6 in 293 cells.)
- PTPN11 {P} leads to PLCG1 {P} (dashed line)
- PLCG1 {P} leads to Ca²⁺ (dashed line)
- Ca²⁺ leads to MAP2K2 {P} (dashed line)
- MYD88 leads to IRAK2
- MYD88 leads to IRAK1 {Ub} (IL-1 stimulates the recruitment of MYD88 to IL-1 functional receptor complex and subsequent association with underphosphorylated IRAK1 in 293 cells, thereby MYD88 participates in connecting receptors with a downstream kinase IRAK1.)
- vesicle -- Ligand
- PIK3R2 leads to AKT1 {P} (dashed line)
- TRAF6 leads to MAP3K3 {P} (IL-1 stimulates the interaction of MAP3K3 and TRAF6 in mouse embryonic fibroblasts(MEF) cells.; RING and zinc finger domains of TRAF6 were involved in the activation of MEKK3)
- MAP3K3 {P} leads to MAP2K7 {P} (dashed line)
- MAP3K3 {P} leads to MAP2K3 {P} + IKBKG (dashed line)
- MAP3K3 {P} leads to MAP2K6 {P} (dashed line)
- MAP2K3 {P} leads to MAPK14 {P} (dashed line)
- MAP2K6 {P} leads to MAPK14 {P} (dashed line)
- TRAF6 leads to TAB3 (IL-1 stimulates the ubiquitination of TAB3 by TRAF6 in 293 cells.)
- TRAF6 leads to MAP3K7 {P} (IL-1 stimulates the polyubiquitination of TAK1 by TRAF6 in mouse embryonic fibroblasts (MEF) cells.)
- MAP3K7 {P} leads to MAP3K3 {P} (IL-1 stimulates the formation of a complex consisting of MAP3K3,TRAF6 and MAP3K7 in mouse embryonic fibroblasts cells.)
- MAP3K7 {P} leads to MAP3K7 {P}
- MAP3K7 {P} leads to MAP3K14
- MAP3K7 {P} leads to MAP2K4 {P} + MAP2K6 {P} + MAP2K3 {P} (dashed line)
- MAP3K14 leads to CHUK {P} (IL-1 stimulates the phosphorylation of NIK by activated TAK1, followed by its association with IKK-alpha in 293 cells. Thus, TAK1 induced activation of IKK-alpha is achieved through activation of NIK.)
- CHUK {P} leads to RELA {P} (p65 NFKB(RELA) is phosphorylated by IKK beta upon IL-1 stimulation in HeLa cells.)
- RELA {P} leads to RELA {P} (dashed line)
- MAP3K2 {P} leads to MAP2K4 {P} + MAP2K7 {P}
- UBE2N leads to TRAF6 {Ub}
- MAP2K1 {P} leads to MAPK1 {P} (dashed line)
- IKBKB {P} leads to NFKBIA {P} (IkappaB alpha (NFKBIA) undergoes phosphorylation upon IL-1 stimulation in HeLa cells.)
- NFKBIA {P} leads to NFKB1 {P}
- NFKB1 {P} leads to NFKB1 {P} (dashed line)
- NFKB1 {P} -> CCL2 RNA (transcription/translation) (NFKB activates MCP1 expression upon IL-1 stimulation.)
- MAPK9 {P} leads to MAPK8 {P} (dashed line)
- REL {P} leads to REL {P} (dashed line)
- MAPK9 {P} leads to JUN {P}
- IL1RAP -- IL1RAP

Also drawn, without a connecting line: TRAF6 {Ub}; MAPK3 {P}

Genes and proteins (55): MAPK8, IKBKG, CHUK, REL, NFKB1, MAP2K2, MAP3K7, MAP3K2, MAP3K3, IL1B, MYD88, MAPKAPK2, IL1RAP, MAP2K3, PTPN11, RELA, IKBKB, MAPK14, MAP2K1, TOLLIP, UBE2V1, PLCG1, TRAF6, TAB2, TAB3, PRKCZ, PIK3R2, MAPK1, MAPK3, CCL2, NFKBIA, SQSTM1, HSPB2, MAP2K7, MAP2K4, MAP3K1, MAP3K14, ECSIT, IL1A, IL1R1, PIK3R1, TAB1, AKT1, PELI2, MAPK9, NFKBIB, PELI1, UBE2N, MAP2K6, IRAK4, IRAK1, IRAK3, IRAK2, JUN, ATF2

Metabolites: Ca²⁺ (HMDB0000464)

This is the pathway: IL1 signaling
Organism: Equus caballus. WikiPathways WP195.
This pathway was inferred from Homo sapiens pathway WP195.gpml (WP195_r141560) with a 100.0% conversion rate.
Classified as: signaling pathway in the adaptive immune response; interleukin-1 signaling pathway; oxidative phosphorylation pathway; Interleukin mediated signaling pathway

The IL-1 family of cytokines currently consists of 11 members which are encoded by distinct genes and includes IL-1α, IL-1β, and the IL-1 Receptor antagonist (IL-1RA). The major role of IL-1 type cytokines is to control pro-inflammatory reactions in response to tissue injury - either due to pathogen-associated molecular patterns (PAMPs) or Danger associated molecular patterns (DAMPs). Interleukin-1 (IL-1), which includes IL-1α and IL-1β, plays a crucial role in many auto inflammatory diseases. IL- 1α and IL-1β are produced predominantly by macrophages and monocytes, and to a lesser extent by other cell types such as epithelial cells endothelial cells and fibroblasts. IL-1 alpha, is a membrane anchored protein which signals through autocrine or juxtracrine mechanisms where as the soluble IL-1β acts in a paracrine or systemic manner. Significant progress has been achieved in the study of the signaling events mediated by IL-1 and the processes they control. Involvement of IL-1α or IL-1β in host responses to infections caused by intracellular microorganisms such as Mycobacterium tuberculosis as well as in autoinflammatory diseases makes its signaling components important candidates for drug targetting for these diseases. The two forms of IL-1 (IL-1α and IL-1β) bind to the same cellular receptor, the Type I IL- 1 receptor (IL-1RI) to induce signaling. Upon receptor engagement, IL-1R1 forms a heterodimer with IL-1 receptor accessory protein (IL-1RAcP), which functions as a co receptor. IL-1RAcP cannot bind directly to IL-1 but is essential for IL-1-mediated signaling. Binding of IL-1 to this receptor complex leads to the activation of the transcription factor NF-κB through different signaling mechanisms. Two IL-1 receptor-associated kinases, IRAK-1 and IRAK-2 have been implicated in the activation of NF-κB. IRAK 1 and 2 functions as adapter proteins and protein kinases to transmit downstream signals. It recruits TRAF6 to the IL-1 receptor complex via an interaction with IL-1RAcP. Oligomerization of TRAF6 and subsequent formation of TAK1 and MEKK3 signaling complexes relays the signal via NF-κB-inducing kinase (NIK) to two I-kappaB kinases (IKK-1 and -2), leading to NF-kappaB activation. Activation of other mitogen activated protein kinases, including JNKs and p38 MAPK through various MAP2Ks also play important roles in mediating IL-1 responses by activating transcription through the AP-1 transcription factor. The above mentioned signaling events co-operatively induce the expression of IL-1 target genes such as CCL2, IL-8 and IL-6. The interactions and intersections between canonical and non-canonical Interleukin-1 signaling systems are depicted in the pathway map. Regulation of IL-1 signaling can be brought about by various mechanisms. The IL-1 family member IL-1RA can bind to the IL1-R1 receptor with similar affinity as IL-1α and β, but is incapable of activating the signaling response. The type II IL-1 receptor can bind to IL-1 alpha and beta but lacks signaling capacity. The naturally occurring 'shed' domains of the extracellular IL-1 receptor chains (IL-1RI, IL-1RII and IL- 1RAcP) also act as inhibitors of IL-1 signaling. In the cell, IL-1R binds to toll- interacting protein (TOLLIP), which results in the inhibition of IRAK1 and by promoting efficient degradation of IL-1R by targeting the internalized receptor to endosomes. Other mechanisms such as p38MAPK mediated phosphorylation of TAB1 which results in the inactivation of TAK1, and expression of genes including MAPK phosphatase 1 (MKP-1) and Inhibitor of kappa B alpha (NFKBIA) that inhibit IL-1 signaling components also serve as negative regulators of IL-1 signaling.

Please access this pathway at NetSlim database.

If you use this pathway, please cite following paper:
Kandasamy, K., Mohan, S. S., Raju, R., Keerthikumar, S., Kumar, G. S. S., Venugopal, A. K., Telikicherla, D., Navarro, J. D., Mathivanan, S., Pecquet, C., Gollapudi, S. K., Tattikota, S. G., Mohan, S., Padhukasahasram, H., Subbannayya, Y., Goel, R., Jacob, H. K. C., Zhong, J., Sekhar, R., Nanjappa, V., Balakrishnan, L., Subbaiah, R., Ramachandra, Y. L., Rahiman, B. A., Prasad, T. S. K., Lin, J., Houtman, J. C. D., Desiderio, S., Renauld, J., Constantinescu, S. N., Ohara, O., Hirano, T., Kubo, M., Singh, S., Khatri, P., Draghici, S., Bader, G. D., Sander, C., Leonard, W. J. and Pandey, A. (2010). NetPath: A public resource of curated signal transduction pathways. Genome Biology. 11:R3.

Diagram labels: Legend; mRNA; Protein; Enzyme complex; Protein-protein interaction; Protein - protein dissociation; Leads to through unknown mechanism; Positive regulation of gene expression; Negative regulation of gene expression; Auto catalysis; Label; Acetylation; Deacetylation; Phosphorylation; Dephosphorylation; Sumoylation; Desumoylation; Ubiquitination; Deubiquitination; Methylation; Demethylation; Palmitoylation; Proteolytic cleavage; Inhibition; Transport; Induced catalysis; Phosphorylated protein; Ubiquitinated protein; Translocation; Plasma membrane; Cytoplasm; Extracellular; Endosome; Endoplasmic reticulum; Golgi apparatus; Mitochondrion; Nucleus
References:
- Kandasamy K et al. (2010) NetPath: a public resource of curated signal transduction pathways. Genome Biol. PMID 20067622